Pyridoxal 5'-phosphate salvage in Sediminihaliea albiluteola

Class: Cofactor metabolism. Proteins placed by automatic annotation (unreviewed entries).

Sub-pathway: pyridoxal 5'-phosphate from pyridoxine 5'-phosphate
Step 1 of 1: pyridoxal 5'-phosphate synthase (EC 1.4.3.5). Genes: pdxH (H2508_00750, A0A7W2YIV9)
  pyridoxine 5'-phosphate + O2 = pyridoxal 5'-phosphate + H2O2 [RHEA:15149]
  pyridoxamine 5'-phosphate + O2 + H2O = pyridoxal 5'-phosphate + H2O2 + NH4(+) [RHEA:15817]
